# Folate transport and metabolism - Capnocytophaga sputigena
KEGG pathway cspu04981
Organism: Capnocytophaga sputigena (Prokaryotes > Bacteria > Bacteroidota > Capnocytophaga)
The steps and any description are KEGG's general ones. This genome's genes are matched to them by orthology.
Only part of this genome's gene assignments is listed here.
Class: Organismal Systems > Digestive system

Genes:
CGC55_12055: dihydrofolate reductase [K00287; EC 1.5.1.3]
CGC55_10225: thymidylate synthase [K00560; EC 2.1.1.45]
glyA (CGC55_13275): serine hydroxymethyltransferase [K00600; EC 2.1.2.1]
CGC55_13935: 5-formyltetrahydrofolate cyclo-ligase [K01934; EC 6.3.3.2]
